Organism: Ceratophyllum demersum
Source: MapMan bin assignment (PLAZA 5.0)

Genes assigned to this bin (2):
- CDE02G3649
- CDE04G2927

MapMan bin: Photosynthesis > calvin cycle > fructose 1,6-bisphosphate aldolase
Identifier: 1.2.5
Parent bin: Photosynthesis > calvin cycle
